A KEGG organism pathway
Organism: Siminovitchia fortis (Prokaryotes > Bacteria > Bacilli > Siminovitchia)
Derived from the reference map by orthology, which does not show that the pathway is active here.

Reactions
di-trans,poly-cis-Undecaprenyl diphosphate => di-trans,poly-cis-Undecaprenyl phosphate. di-trans,poly-cis-Undecaprenyl diphosphate + H2O <=> di-trans,poly-cis-Undecaprenyl phosphate + Orthophosphate (R05627, EC 3.6.1.27). Catalysed by undecaprenyl-diphosphatase: QNH23_14370; undecaprenyl-diphosphatase: QNH23_07440.
UDP-N-acetyl-D-glucosamine + di-trans,poly-cis-Undecaprenyl phosphate => N-Acetyl-alpha-D-glucosaminyl-diphospho-ditrans,octacis-undecaprenol. UDP-N-acetyl-D-glucosamine + di-trans,poly-cis-Undecaprenyl phosphate <=> N-Acetyl-alpha-D-glucosaminyl-diphospho-ditrans,octacis-undecaprenol + UMP (R12859, EC 2.7.8.33). Catalysed by UDP-GlcNAc:undecaprenyl-phosphate/decaprenyl-phosphate GlcNAc-1-phosphate transferase: QNH23_14185.
N-Acetyl-alpha-D-glucosaminyl-diphospho-ditrans,octacis-undecaprenol + UDP-N-acetyl-D-mannosamine => N-Acetyl-beta-D-mannosaminyl-(1->4)-N-acetyl-alpha-D-glucosaminyl-diphospho-ditrans,octacis-undecaprenol. UDP-N-acetyl-D-mannosamine + N-Acetyl-alpha-D-glucosaminyl-diphospho-ditrans,octacis-undecaprenol <=> N-Acetyl-beta-D-mannosaminyl-(1->4)-N-acetyl-alpha-D-glucosaminyl-diphospho-ditrans,octacis-undecaprenol + UDP (R06129, EC 2.4.1.187). Catalysed by N-acetylglucosaminyldiphosphoundecaprenol N-acetyl-beta-D-mannosaminyltransferase: QNH23_14190.
N-Acetyl-beta-D-mannosaminyl-(1->4)-N-acetyl-alpha-D-glucosaminyl-diphospho-ditrans,octacis-undecaprenol + CDP-glycerol => 4-O-[(2R)-1-Glycerophospho]-N-acetyl-beta-D-mannosaminyl-(1->4)-N-acetyl-alpha-D-glucosaminyl-diphospho-ditrans,octacis-undecaprenol. CDP-glycerol + N-Acetyl-beta-D-mannosaminyl-(1->4)-N-acetyl-alpha-D-glucosaminyl-diphospho-ditrans,octacis-undecaprenol <=> CMP + 4-O-[(2R)-1-Glycerophospho]-N-acetyl-beta-D-mannosaminyl-(1->4)-N-acetyl-alpha-D-glucosaminyl-diphospho-ditrans,octacis-undecaprenol (R12860, EC 2.7.8.44). Catalysed by teichoic acid glycerol-phosphate primase: QNH23_14165.
UDP-N-acetyl-alpha-D-glucosamine => UDP-2-acetamido-4-dehydro-2,6-dideoxyglucose. UDP-N-acetyl-alpha-D-glucosamine <=> UDP-2-acetamido-4-dehydro-2,6-dideoxyglucose + H2O (R10266, EC 4.2.1.135). Catalysed by UDP-N-acetylglucosamine 4,6-dehydratase: QNH23_11255.
Phosphatidylglycerol + Glc2-DAG => GroP-Glc2DAG. Phosphatidylglycerol + Glc2-DAG <=> 1,2-Diacyl-sn-glycerol + GroP-Glc2DAG (R12900, EC 2.7.8.20). Catalysed by lipoteichoic acid synthase: QNH23_05010, QNH23_11140.
Phosphatidylglycerol + GroP-Glc2DAG => Polyglycerolphosphate lipoteichoic acid. n Phosphatidylglycerol + GroP-Glc2DAG <=> n 1,2-Diacyl-sn-glycerol + Polyglycerolphosphate lipoteichoic acid (R12901). Catalysed by lipoteichoic acid synthase: QNH23_05010, QNH23_11140.
Phosphatidylglycerol + GroP-Gal-Glc-DAG => Polyglycerolphosphate lipoteichoic acid. n Phosphatidylglycerol + GroP-Gal-Glc-DAG <=> n 1,2-Diacyl-sn-glycerol + Polyglycerolphosphate lipoteichoic acid (R12813). Catalysed by lipoteichoic acid synthase: QNH23_05010, QNH23_11140.

The pathway described above: Teichoic acid biosynthesis - Siminovitchia fortis
KEGG pathway sfor00552
Class: Metabolism > Glycan biosynthesis and metabolism
